Pentose and glucuronate interconversion in Micromonospora endolithica

Class: Carbohydrate metabolism. Proteins placed by automatic annotation (unreviewed entries).

Member: glucuronate isomerase (EC 5.3.1.12). Genes: D7223_28515 (A0A3A9YU89)
  D-glucuronate = D-fructuronate [RHEA:13049]
